Bacterial chemotaxis - Tepiditoga spiralis
KEGG pathway ocy02030
Organism: Tepiditoga spiralis (Prokaryotes > Bacteria > Thermotogota > Tepiditoga)
Projected from a reference pathway through KEGG orthologs, so not all of it need apply to this organism.
Class: Cellular Processes > Cell motility

Chemotaxis is the process by which cells sense chemical gradients in their environment and then move towards more favorable conditions. In chemotaxis, events at the receptors control autophosphorylation of the CheA histidine kinase, and the phosphohistidine is the substrate for the response regulator CheY, which catalyzes the transfer of the phosphoryl group to a conserved aspartate. The resulting CheY-P can interact with the switch mechanism in the motor. This interaction causes a change in behavior, such as in direction or speed of rotation of flagella.

[Interactions and regulation (reference wiring, genes placed by orthology)]
* Key: -> activation, -| inhibition, => induced expression, =| repressed expression, --- binding, -+- dissociation, ..> indirect effect, -/- lost interaction, ... state change.
* cheA -> cheY; cheB (phosphorylation)
* cheB -> OSSY52_01830 [mcp] group (OSSY52_01830 [mcp], OSSY52_01850 [mcp], OSSY52_03090 [mcp], OSSY52_03270 [mcp], OSSY52_03300 [mcp], OSSY52_04310 [mcp], OSSY52_04860 [mcp], OSSY52_05350 [mcp], OSSY52_08270 [mcp], OSSY52_08420 [mcp], OSSY52_08480 [mcp], OSSY52_09870 [mcp], OSSY52_21540 [mcp], OSSY52_21630 [mcp]) (demethylation, inhibition)
* OSSY52_01830 [mcp] group -> the complex of cheW/OSSY52_21370 [cheW] + cheA
* cheY ..> the complex of OSSY52_22940 [fliN] + fliM + fliG
* cheY -+- cheC
* cheC --- cheD
* cheD -> OSSY52_01830 [mcp] group
* the complex of OSSY52_22940 [fliN] + fliM + fliG ..> OSSY52_22910 [motB]
* cheR -> OSSY52_01830 [mcp] group (methylation, inhibition)
* cheX_1/cheX_2 -| cheY (dephosphorylation)
* OSSY52_22940 [fliN] -| cheY (dephosphorylation)
* Maltose -> OSSY52_06370 [malE]

[Genes]
* OSSY52_01830: methyl-accepting chemotaxis protein [K03406]
* OSSY52_01850: methyl-accepting chemotaxis protein [K03406]
* OSSY52_03090: hypothetical protein [K03406]
* OSSY52_03270: hypothetical protein [K03406]
* OSSY52_03300: hypothetical protein [K03406]
* OSSY52_04310: methyl-accepting chemotaxis protein [K03406]
* OSSY52_04860: hypothetical protein [K03406]
* OSSY52_05350: chemotaxis protein [K03406]
* OSSY52_08270: hypothetical protein [K03406]
* OSSY52_08420: methyl-accepting chemotaxis protein [K03406]
* OSSY52_08480: hypothetical protein [K03406]
* OSSY52_09870: methyl-accepting chemotaxis protein [K03406]
* OSSY52_21540: methyl-accepting chemotaxis protein [K03406]
* OSSY52_21630: methyl-accepting chemotaxis protein [K03406]
* OSSY52_06370: maltose ABC transporter substrate-binding protein [K10108]
* cheA (OSSY52_14370): chemotaxis protein CheA [K03407; EC 2.7.13.3]
* cheW (OSSY52_08360): chemotaxis protein CheW [K03408]
* OSSY52_21370: chemotaxis protein CheW [K03408]
* cheY (OSSY52_14380): chemotaxis protein CheY [K03413]
* cheC (OSSY52_14490): CheY-P phosphatase CheC [K03410]
* cheX_1 (OSSY52_04320): CheY-P phosphatase CheX [K03409]
* cheX_2 (OSSY52_04600): CheY-P phosphatase CheX [K03409]
* cheB (OSSY52_21010): chemotaxis response regulator protein-glutamate methylesterase [K03412; EC 3.1.1.61, 3.5.1.44]
* cheD (OSSY52_14500): chemoreceptor glutamine deamidase CheD [K03411; EC 3.5.1.44]
* cheR (OSSY52_10140): chemotaxis protein methyltransferase [K00575; EC 2.1.1.80]
* fliG (OSSY52_14190): flagellar motor switch protein FliG [K02410]
* fliM (OSSY52_22930): flagellar motor switch protein FliM [K02416]
* OSSY52_22940: hypothetical protein [K02417]
* OSSY52_22900: motility protein
* OSSY52_22910: flagellar motor protein MotB [K02557]
